Organism: Candidatus Nanohaloarchaeota archaeon SVXNc, genome GCA_029207735.1 (Other_Archaea); 3 of 16 orthologous groups of one pathway present.

- GltA, Citrate synthase (COG0372; EC 2.3.3.16): SVXNc_0936 (WEL19937.1, 232 aa)
- SucD, Succinyl-CoA synthetase, alpha subunit (COG0074; EC 6.2.1.5): SVXNc_0938 (WEL19939.1, 296 aa)
- SucC, Succinyl-CoA synthetase, beta subunit (COG0045; EC 6.2.1.5): SVXNc_0939 (WEL19940.1, 380 aa)
Not found in this genome: AcnA (COG1048), AcnB (COG1049), Icd (COG0538), IcdM (COG2838), LeuB (COG0473), SucA (COG0567), SdhA (COG1053), SdhB/FrdB (COG0479), TtdA (COG1951), FumA (COG1838), FumC (COG0114), Mdh (COG0039), AllD (COG2055)

Pathway or system: TCA cycle.
